Predicted complex FAXC-MAU2-NIPBL-PGBD2 and others
Organism: Homo sapiens
Complex Portal accession: CPX-10870

Components:
ZBED4 (Zinc finger BED domain-containing protein 4, UniProt O75132)
ZNF253 (Zinc finger protein 253, UniProt O75346)
FAXC (Failed axon connections homolog, UniProt Q5TGI0)
NIPBL (Nipped-B-like protein, UniProt Q6KC79)
PGBD2 (PiggyBac transposable element-derived protein 2, UniProt Q6P3X8)
MAU2 (MAU2 chromatid cohesion factor homolog, UniProt Q9Y6X3)

hu.MAP: huMAP3_12244.1
Evidence: machine learning method evidence used in automatic assertion (ECO:0008004)